Clusters of the STRING functional association network
Organism: Streptomyces griseus
Each line gives the genes, then the name.

thiH, mqnA, GCA_001715295_02494, mqnD, mqnE, ubiX, ubiA, ubiD -> Menaquinone biosynthesis, and Ubiquinone metabolic process
rutR_3, gltP, GCA_001715295_05855, GCA_001715295_05856, lrpC_2, GCA_001715295_05859 -> Mixed, incl. Sodium:dicarboxylate symporter, and Transcription regulator HTH, AsnC-type, conserved site
panD, BF14_010165, tag, GCA_001715295_01953, folP2, yvdD_2, GCA_001715295_01957, GCA_001715295_01958, GCA_001715295_03256, GCA_001715295_03258, GCA_001715295_03259, tilS, hpt, folE_1, GCA_001715295_03264, folK, folB, GCA_001715295_03267, folP1, lysX_2, GCA_001715295_03270, GCA_001715295_03275, bigR_2, GCA_001715295_03281, GCA_001715295_03282, GCA_001715295_03283, panC, nadB, nadC, coaX, GCA_001715295_03288, GCA_001715295_03289, blaI_3, argA, lsr2_1, nadA, panB -> Mixed, incl. Cellular modified amino acid biosynthetic process, and NAD biosynthetic process
panD, folP2, GCA_001715295_03256, GCA_001715295_03258, GCA_001715295_03259, tilS, hpt, folE_1, GCA_001715295_03264, folK, folB, GCA_001715295_03267, folP1, lysX_2, GCA_001715295_03270, GCA_001715295_03275, bigR_2, GCA_001715295_03281, GCA_001715295_03282, GCA_001715295_03283, panC, nadB, nadC, coaX, GCA_001715295_03288, GCA_001715295_03289, blaI_3, argA, lsr2_1, nadA, panB -> Mixed, incl. Cellular modified amino acid biosynthetic process, and NAD biosynthetic process
panD, GCA_001715295_03283, panC, nadB, nadC, coaX, GCA_001715295_03288, GCA_001715295_03289, blaI_3, argA, lsr2_1, nadA, panB -> Mixed, incl. Pantothenate biosynthesis, and Aspartate metabolic process
panD, GCA_001715295_03283, panC, coaX, panB -> Pantothenate biosynthesis, and Pantothenate kinase activity
GCA_001715295_03288, GCA_001715295_03289, blaI_3, argA, lsr2_1 -> Mixed, incl. Lsr2, and Penicillinase repressor
folP2, GCA_001715295_03256, GCA_001715295_03258, GCA_001715295_03259, tilS, hpt, folE_1, GCA_001715295_03264, folK, folB, GCA_001715295_03267, folP1, lysX_2, GCA_001715295_03270, GCA_001715295_03275 -> Mixed, incl. Folic acid-containing compound biosynthetic process, and Esterase-like
folP2, folE_1, GCA_001715295_03264, folK, folB, GCA_001715295_03267, folP1, lysX_2, GCA_001715295_03270, GCA_001715295_03275 -> Mixed, incl. Folic acid biosynthetic process, and Esterase-like
folP2, folE_1, folK, folB, folP1 -> Folic acid biosynthetic process, and Folate biosynthesis
GCA_001715295_03256, GCA_001715295_03258, GCA_001715295_03259, tilS, hpt -> Mixed, incl. Purine phosphoribosyltransferase activity, and Serine-type exopeptidase activity
BF14_010165, tag, GCA_001715295_01953, yvdD_2, GCA_001715295_01957, GCA_001715295_01958 -> Mixed, incl. LOG family, and Regulation of phosphorylation
GCA_001715295_01176, GCA_001715295_01177, yciO_1, GCA_001715295_02237, GCA_001715295_02238, GCA_001715295_02243, gcp, GCA_001715295_02245, yeaZ, GCA_001715295_02247, GCA_001715295_02248, ydiB, bpoC_1, alr, GCA_001715295_02252, acpS, coaA, GCA_001715295_02257, GCA_001715295_02588, GCA_001715295_04460, GCA_001715295_04461, GCA_001715295_04462, GCA_001715295_04463, GCA_001715295_04816, yvbK, GCA_001715295_04818 -> Mixed, incl. tRNA threonylcarbamoyladenosine modification, and Acetyltransferase (GNAT) family
GCA_001715295_02237, GCA_001715295_02238, GCA_001715295_02243, gcp, GCA_001715295_02245, yeaZ, GCA_001715295_02247, GCA_001715295_02248, ydiB, bpoC_1, alr, GCA_001715295_02252, acpS, coaA, GCA_001715295_02257, GCA_001715295_02588 -> Mixed, incl. tRNA threonylcarbamoyladenosine modification, and Protein acylation
bpoC_1, alr, GCA_001715295_02252, acpS, coaA, GCA_001715295_02257, GCA_001715295_02588 -> Mixed, incl. Alanine racemase activity, and Phosphoribulokinase / Uridine kinase family
GCA_001715295_02243, gcp, GCA_001715295_02245, yeaZ, ydiB -> tRNA threonylcarbamoyladenosine modification, and Protein acylation
GCA_001715295_04460, GCA_001715295_04461, GCA_001715295_04462, GCA_001715295_04463, GCA_001715295_04816, yvbK, GCA_001715295_04818 -> Mixed, incl. GDP metabolic process, and AAA domain
pimB_4, ywqD, GCA_001715295_00262, GCA_001715295_00263, GCA_001715295_00264, GCA_001715295_00271, GCA_001715295_00790, GCA_001715295_00852, tagH_2, GCA_001715295_00977, GCA_001715295_02263, GCA_001715295_03075, GCA_001715295_03076, GCA_001715295_03749, GCA_001715295_04028, GCA_001715295_04029, GCA_001715295_04030, GCA_001715295_04031, GCA_001715295_04032, GCA_001715295_04033, GCA_001715295_04034, GCA_001715295_04035, GCA_001715295_04036, GCA_001715295_04037, GCA_001715295_04038, ispD2, GCA_001715295_04043, GCA_001715295_04370, tagE_2, GCA_001715295_04372, GCA_001715295_04373, GCA_001715295_04374, GCA_001715295_04375, tagF_4, GCA_001715295_04377, GCA_001715295_04379, tagH_1, GCA_001715295_04806, GCA_001715295_04965, GCA_001715295_05166, GCA_001715295_05167, GCA_001715295_05168, GCA_001715295_05169, GCA_001715295_05170, GCA_001715295_05171, GCA_001715295_05172, GCA_001715295_05173, GCA_001715295_05174, GCA_001715295_05178, rfbF_2, ywqF -> Mixed, incl. Polysaccharide biosynthetic process, and CDP-Glycerol:Poly(glycerophosphate) glycerophosphotransferase
pimB_4, ywqD, GCA_001715295_00262, GCA_001715295_00263, GCA_001715295_00264, GCA_001715295_00271, GCA_001715295_00852, tagH_2, GCA_001715295_00977, GCA_001715295_02263, GCA_001715295_04028, GCA_001715295_04031, GCA_001715295_04032, GCA_001715295_04033, GCA_001715295_04034, GCA_001715295_04035, GCA_001715295_04036, GCA_001715295_04037, GCA_001715295_04038, ispD2, GCA_001715295_04043, GCA_001715295_04370, tagE_2, GCA_001715295_04372, GCA_001715295_04373, GCA_001715295_04374, GCA_001715295_04375, tagF_4, GCA_001715295_04377, GCA_001715295_04379, tagH_1, GCA_001715295_04806, GCA_001715295_04965, rfbF_2, ywqF -> Mixed, incl. CDP-Glycerol:Poly(glycerophosphate) glycerophosphotransferase , and Polyketide sugar unit biosynthesis
GCA_001715295_00852, tagH_2, GCA_001715295_02263, GCA_001715295_04028, GCA_001715295_04031, GCA_001715295_04033, GCA_001715295_04037, GCA_001715295_04038, ispD2, GCA_001715295_04043, GCA_001715295_04370, tagE_2, GCA_001715295_04372, GCA_001715295_04373, GCA_001715295_04374, GCA_001715295_04375, tagF_4, GCA_001715295_04377, GCA_001715295_04379, tagH_1, GCA_001715295_04806, GCA_001715295_04965 -> Mixed, incl. CDP-Glycerol:Poly(glycerophosphate) glycerophosphotransferase , and Glycolipid metabolic process
GCA_001715295_00852, tagH_2, GCA_001715295_02263, GCA_001715295_04370, tagE_2, GCA_001715295_04372, GCA_001715295_04373, GCA_001715295_04374, GCA_001715295_04375, tagF_4, GCA_001715295_04377, GCA_001715295_04379, tagH_1, GCA_001715295_04806, GCA_001715295_04965 -> Mixed, incl. CDP-Glycerol:Poly(glycerophosphate) glycerophosphotransferase , and ABC transporter, teichoic acids export TagH-like
GCA_001715295_00852, tagH_2, GCA_001715295_04370, tagF_4, GCA_001715295_04377, GCA_001715295_04379, tagH_1 -> CDP-Glycerol:Poly(glycerophosphate) glycerophosphotransferase , and ABC transporter, teichoic acids export TagH-like
tagE_2, GCA_001715295_04372, GCA_001715295_04373, GCA_001715295_04374, GCA_001715295_04375 -> CDP-Glycerol:Poly(glycerophosphate) glycerophosphotransferase , and Methyltransferase domain
GCA_001715295_04028, GCA_001715295_04037, GCA_001715295_04038, ispD2, GCA_001715295_04043 -> Mixed, incl. Short chain dehydrogenase, and Polysaccharide pyruvyl transferase
pimB_4, ywqD, GCA_001715295_00262, GCA_001715295_00263, GCA_001715295_00264, GCA_001715295_00271, GCA_001715295_00977, GCA_001715295_04032, GCA_001715295_04034, GCA_001715295_04035, GCA_001715295_04036, rfbF_2, ywqF -> Mixed, incl. Polyketide sugar unit biosynthesis, and Glycosyltransferase subfamily 4-like, N-terminal domain
GCA_001715295_04032, GCA_001715295_04034, GCA_001715295_04035, GCA_001715295_04036, rfbF_2 -> dTDP-rhamnose metabolic process, and Acarbose and validamycin biosynthesis
pimB_4, ywqD, GCA_001715295_00262, GCA_001715295_00263, GCA_001715295_00264, GCA_001715295_00271 -> Mixed, incl. Glycosyltransferase subfamily 4-like, N-terminal domain, and Bacterial sugar transferase
proS, gltX, cysS, metG, trpS2, ppa, tyrS, ileS, glyQS, leuS, valS, thrS, pheT, pheS, GCA_001715295_05342, argS -> tRNA aminoacylation for protein translation
GCA_001715295_00790, GCA_001715295_03749, GCA_001715295_05166, GCA_001715295_05167, GCA_001715295_05168, GCA_001715295_05169, GCA_001715295_05170, GCA_001715295_05171, GCA_001715295_05172, GCA_001715295_05173, GCA_001715295_05174, GCA_001715295_05178 -> Mixed, incl. D-inositol-3-phosphate glycosyltransferase activity, and Lipopolysaccharide metabolic process
GCA_001715295_05166, GCA_001715295_05167, GCA_001715295_05168, GCA_001715295_05169, GCA_001715295_05172 -> Mixed, incl. Bacterial sugar transferase, and Lipid-linked peptidoglycan transporter activity
proS, gltX, cysS, metG, ileS, leuS, valS, thrS, GCA_001715295_05342, argS -> Aminoacyl-tRNA synthetase, class Ia, anticodon-binding, and Anticodon-binding
GCA_001715295_00978, GCA_001715295_00979, GCA_001715295_00980, GCA_001715295_00981, GCA_001715295_00982, GCA_001715295_00983, GCA_001715295_00984, GCA_001715295_00985, GCA_001715295_00986, GCA_001715295_00987, GCA_001715295_00988 -> Lipopolysaccharide biosynthesis, and Glycosyl transferase 4-like
GCA_001715295_00979, GCA_001715295_00980, GCA_001715295_00981, GCA_001715295_00983, GCA_001715295_00984, GCA_001715295_00985 -> Lipopolysaccharide biosynthesis
GCA_001715295_00265, GCA_001715295_00266, GCA_001715295_00267, gmd, fcl -> Mixed, incl. GDP-mannose metabolic process, and Fibronectin type III
proS, gltX, metG, ileS, leuS -> tRNA synthetases class I (I, L, M and V), and YbaK/aminoacyl-tRNA synthetase-associated domain
glcR_2, GCA_001715295_02107, punA, GCA_001715295_02109, GCA_001715295_02565, rfbF_1, glgC -> Mixed, incl. Nucleotidyl transferase domain, and Alpha-D-phosphohexomutase, conserved site
galE_4, galE_2, galK, galE_5, galT -> Galactose metabolic process
GCA_001715295_02130, GCA_001715295_02131, pdp, cdd, GCA_001715295_02134, GCA_001715295_02135, mglA_1, tmpC, yxeP_2, GCA_001715295_02140, spsE, neuA, GCA_001715295_02143, pgaC_2, GCA_001715295_02145, GCA_001715295_02147, GCA_001715295_02148, GCA_001715295_05162 -> Mixed, incl. Pyrimidine nucleoside metabolic process, and Glycosyltransferase like family 2
pdp, cdd, GCA_001715295_02134, GCA_001715295_02135, mglA_1, tmpC -> Pyrimidine nucleoside metabolic process, and ABC transporter, permease
GCA_001715295_02140, spsE, neuA, GCA_001715295_02143, pgaC_2, GCA_001715295_02145 -> Mixed, incl. Polysaccharide transport, and Haloacid dehalogenase-like hydrolase
